A KEGG organism pathway
Organism: Sporosarcina ureilytica (Prokaryotes > Bacteria > Bacilli > Sporosarcina)
Projected from a reference pathway through KEGG orthologs, so not all of it need apply to this organism.

[Interactions and regulation (reference wiring, genes placed by orthology)]
- BI350_14105 [ptsI] activates BI350_14110 [ptsH] by phosphorylation.
- BI350_14110 [ptsH] activates the complex of BI350_14845 [gatB] + BI350_14840 [gatC] and BI350_08840 [ptsG] by phosphorylation.
- BI350_08840 [ptsG] is linked to D-Glucose 6-phosphate (relation type not given).
- The complex of BI350_14845 [gatB] + BI350_14840 [gatC] is linked to Galactitol 1-phosphate (relation type not given).
- BI350_14110 [ptsH] activates BI350_14870 [fruA] by phosphorylation.
- BI350_14875 [fruK] is linked to beta-D-Fructose 1,6-bisphosphate (relation type not given).
- D-Glucose/D-Glucoside is linked to BI350_08840 [ptsG] (relation type not given).
- Galactitol is linked to the complex of BI350_14845 [gatB] + BI350_14840 [gatC] (relation type not given).

[Genes]
- BI350_14105: phosphoenolpyruvate--protein phosphotransferase [K08483; EC 2.7.3.9]
- BI350_14110: phosphocarrier protein HPr [K02784]
- BI350_08840: PTS glucose transporter subunit IICBA [K20118; EC 2.7.1.199]
- BI350_14845: PTS galactitol transporter subunit IIB [K02774; EC 2.7.1.200]
- BI350_14840: PTS galactitol transporter subunit IIC [K02775]
- BI350_14870: PTS fructose transporter subunit IIA [K02770; EC 2.7.1.202]
- BI350_14875: 1-phosphofructokinase [K00882; EC 2.7.1.56]

This pathway is Phosphotransferase system (PTS) - Sporosarcina ureilytica.
KEGG pathway surl02060
Class: Environmental Information Processing > Membrane transport

The phosphoenolpyruvate (PEP)-dependent phosphotransferase system (PTS) is a major mechanism used by bacteria for uptake of carbohydrates, particularly hexoses, hexitols, and disaccharides, where the source of energy is from PEP. The PTS consists of two general components, enzyme I (EI) and histidine phosphocarrier protein (HPr), and of membrane-bound sugar specific permeases (enzymes II). Each enzyme II (EII) complex consists of one or two hydrophobic integral membrane domains (domains C and D) and two hydrophilic domains (domains A and B). EII complexes may exist as distinct proteins or as a single multidomain protein. The PTS catalyzes the uptake of carbohydrates and their conversion into their respective phosphoesters during transport. There are four successive phosphoryl transfers in the PTS. Initial autophosphorylation of EI, using PEP as a substrate, is followed by transfer of the phosphoryl group from EI to HPr. EIIA catalyzes the self-phosphoryl transfer from HPr after which the phosphoryl group is transferred to histidine or cysteine residues of EIIB. The sugar is transported through the membrane-bound EIIC and is phosphorylated by the appropriate sugar-specific EIIB.
